Glycolysis in Lupinus angustifolius

Class: Carbohydrate degradation. Proteins placed by automatic annotation (unreviewed entries).

Sub-pathway: D-glyceraldehyde 3-phosphate and glycerone phosphate from D-glucose
Step 1 of 4: hexokinase (EC 2.7.1.1). Genes: TanjilG_02943 (A0A1J7FZD7), TanjilG_21031 (A0A394DBI8), TanjilG_32725 (A0A4P1RFS6)
  a D-hexose + ATP = a D-hexose 6-phosphate + ADP + H(+) [RHEA:22740]
  D-fructose + ATP = D-fructose 6-phosphate + ADP + H(+) [RHEA:16125]
Step 2 of 4: glucose-6-phosphate isomerase (EC 5.3.1.9). Genes: pgi (TanjilG_30552, A0A1J7FP64), pgi (TanjilG_28446, A0A1J7G858), pgi (TanjilG_12619, A0A4P1QYT8)
  alpha-D-glucose 6-phosphate = beta-D-fructose 6-phosphate [RHEA:11816]
Step 3 of 4: diphosphate--fructose-6-phosphate 1-phosphotransferase (EC 2.7.1.90). Genes: PFP-ALPHA (TanjilG_07144, A0A1J7HHJ5), PFP-ALPHA (TanjilG_29892, A0A394DCS5), PFP-BETA (TanjilG_17820, A0A4P1QQ28), PFP-BETA (TanjilG_27197, A0A4P1QW91), TanjilG_09364 (A0A4P1RMY8), PFP-BETA (TanjilG_13184, A0A4P1RUG4)
  beta-D-fructose 6-phosphate + diphosphate = beta-D-fructose 1,6-bisphosphate + phosphate + H(+) [RHEA:13613]
Step 3 of 4: 6-phosphofructokinase (EC 2.7.1.11). Genes: PFK (TanjilG_16566, A0A1J7FZX3), PFK (TanjilG_04835, A0A4P1QSC3), TanjilG_12571 (A0A4P1QYL9), PFK (TanjilG_30254, A0A4P1R6Z8), TanjilG_15976 (A0A4P1RH37), PFK (TanjilG_32918, A0A4P1RN69), PFK (TanjilG_04276, A0A4P1RPK6)
  beta-D-fructose 6-phosphate + ATP = beta-D-fructose 1,6-bisphosphate + ADP + H(+) [RHEA:16109]
Step 4 of 4: fructose-bisphosphate aldolase (EC 4.1.2.13). Genes: TanjilG_25115 (A0A1J7GM55), TanjilG_30896 (A0A1J7GRC9), TanjilG_15831 (A0A1J7HJ74), TanjilG_32201 (A0A1J7HUP0), TanjilG_20478 (A0A1J7I946), TanjilG_17328 (A0A4P1R1D1), TanjilG_29700 (A0A4P1R6N3), TanjilG_32534 (A0A4P1R8C0), TanjilG_23451 (A0A4P1R981), TanjilG_19712 (A0A4P1RA72), TanjilG_03414 (A0A4P1RDT0), TanjilG_28571 (A0A4P1RJH5)
  beta-D-fructose 1,6-bisphosphate = D-glyceraldehyde 3-phosphate + dihydroxyacetone phosphate [RHEA:14729]

Sub-pathway: pyruvate from D-glyceraldehyde 3-phosphate
Step 3 of 5: phosphoglycerate mutase (2,3-diphosphoglycerate-dependent) (EC 5.4.2.11); phosphoglycerate mutase (2,3-diphosphoglycerate-independent) (EC 5.4.2.12). Genes: TanjilG_12926 (A0A1J7H4F6)
  (2R)-2-phosphoglycerate = (2R)-3-phosphoglycerate [RHEA:15901]
Step 5 of 5: pyruvate kinase (EC 2.7.1.40). Genes: TanjilG_13796 (A0A1J7G163), TanjilG_18748 (A0A1J7GIR3), TanjilG_23272 (A0A1J7GTB4), TanjilG_11590 (A0A1J7GV79), TanjilG_20515 (A0A1J7GWU5), TanjilG_09383 (A0A1J7GXC6), TanjilG_19545 (A0A1J7H203), TanjilG_21703 (A0A1J7H943), TanjilG_17647 (A0A1J7HKL2), TanjilG_32674 (A0A1J7HN14), TanjilG_10565 (A0A394DAX5), TanjilG_18575 (A0A394DK81), TanjilG_08678 (A0A4P1QXF0), TanjilG_02595 (A0A4P1R8Q6), TanjilG_27994 (A0A4P1RG47), TanjilG_27820 (A0A4P1RHU4), TanjilG_04108 (A0A4P1RK84), TanjilG_08132 (A0A4P1RLL8)
  pyruvate + ATP = phosphoenolpyruvate + ADP + H(+) [RHEA:18157]
Step 5 of 5: pyruvate kinase (EC 2.7.1.40); non-specific serine/threonine protein kinase (EC 2.7.11.1). Genes: TanjilG_03993 (A0A4P1RBA6)
  pyruvate + ATP = phosphoenolpyruvate + ADP + H(+) [RHEA:18157]
  L-seryl-[protein] + ATP = O-phospho-L-seryl-[protein] + ADP + H(+) [RHEA:17989]
  L-threonyl-[protein] + ATP = O-phospho-L-threonyl-[protein] + ADP + H(+) [RHEA:46608]

Not placed at a step:
Other members. Genes: TanjilG_30891 (A0A1J7FW36), TanjilG_22931 (A0A1J7HEP8), TanjilG_30957 (A0A1J7HME2), TanjilG_12284 (A0A1J7HRM2), TanjilG_20471 (A0A1J7HY57), TanjilG_17689 (A0A1J7I0F0), TanjilG_13941 (A0A1J7IV75), TanjilG_00134 (A0A394D1C2), TanjilG_08420 (A0A394DFU6), TanjilG_17896 (A0A4P1QQ11), TanjilG_22141 (A0A4P1QU24), TanjilG_28931 (A0A4P1QXI6), TanjilG_02590 (A0A4P1R8D8), TanjilG_19976 (A0A4P1RC99), TanjilG_05908 (A0A4P1RDV6), TanjilG_19136 (A0A4P1RR76), TanjilG_19135 (A0A4P1RRY1), PFP-ALPHA (TanjilG_22461, A0A4P1RSF7)
